MapMan bin: Multi-process regulation > phosphatidylinositol and inositol phosphate system > degradation > phosphoinositide 3-phosphatase (PTEN)
Species: Cenchrus purpureus
Database: MapMan bin assignment (PLAZA 5.0)
Identifier: 27.5.2.5
Parent bin: Multi-process regulation > phosphatidylinositol and inositol phosphate system > degradation

Genes assigned to this bin (3):
- GWHGAORA007022
- GWHGAORA048739
- GWHGAORA048826
